L-methionine biosynthesis via de novo pathway in Streptomyces auratus AGR0001

Class: Amino-acid biosynthesis. Proteins placed by automatic annotation (unreviewed entries).

Sub-pathway: L-homoserine from L-aspartate
Step 1 of 3: aspartate kinase (EC 2.7.2.4). Genes: SU9_018410 (J2K1A2)
  L-aspartate + ATP = 4-phospho-L-aspartate + ADP [RHEA:23776]
Step 2 of 3: aspartate-semialdehyde dehydrogenase (EC 1.2.1.11). Genes: asd (SU9_011050, J1S2U0), asd (SU9_018415, J1S6P5)
  L-aspartate 4-semialdehyde + phosphate + NADP(+) = 4-phospho-L-aspartate + NADPH + H(+) [RHEA:24284]
Step 3 of 3: homoserine dehydrogenase (EC 1.1.1.3). Genes: SU9_023930 (A0A8B1P999)
  L-homoserine + NAD(+) = L-aspartate 4-semialdehyde + NADH + H(+) [RHEA:15757]
  L-homoserine + NADP(+) = L-aspartate 4-semialdehyde + NADPH + H(+) [RHEA:15761]

Sub-pathway: L-methionine from L-homocysteine (MetE route)
Step 1 of 1: 5-methyltetrahydropteroyltriglutamate--homocysteine S-methyltransferase (EC 2.1.1.14). Genes: metE (SU9_027915, J1RV54)
  5-methyltetrahydropteroyltri-L-glutamate + L-homocysteine = tetrahydropteroyltri-L-glutamate + L-methionine [RHEA:21196]

Sub-pathway: L-methionine from L-homocysteine (MetH route)
Step 1 of 1: methionine synthase (EC 2.1.1.13). Genes: metH (SU9_006055, J2JRS3)
  (6S)-5-methyl-5,6,7,8-tetrahydrofolate + L-homocysteine = (6S)-5,6,7,8-tetrahydrofolate + L-methionine [RHEA:11172]
